# Sulfur relay system - Rodentibacter abscessus
KEGG pathway rabs04122
Organism: Rodentibacter abscessus (Prokaryotes > Bacteria > other Gammaproteobacteria > Rodentibacter)
Genes are placed on KEGG's reference pathway by orthology. The organism may not use every step.
Only part of this genome's gene assignments is listed here.
Class: Genetic Information Processing > Folding, sorting and degradation

Ubiquitin and ubiquitin-like proteins (Ubls) are signalling messengers that control many cellular functions, such as cell proliferation, apoptosis, and DNA repair. It is suggested that Ub-protein modification evolved from prokaryotic sulfurtransfer systems. Molybdenum cofactor (Moco) and thiamin are sulfur-containing cofactors whose biosynthesis includes a key sulfur transfer step that uses unique sulfur carrier proteins, MoaD and ThiS. Ubiquitin, MoaD, and ThiS are all structurally related proteins whose C-termini are activated through adenylation by homologous E1-like enzymes. s2T biosynthesis may share similar chemistry with Moco and thiamin synthesis. In Saccharomyces cerevisiae, Urm1 and Uba4 function as part of a ubl protein conjugation system, though they have sequence homology to bacterial sulfur-transfer enzymes and the ability to function in sulfur transfer.

Interactions and regulation (reference wiring, genes placed by orthology)
- moaD binds moeB.
- moaD activates moaE.
- tusA activates tusD.
- tusD activates tusC.

Genes
- mnmA (THUN1654_11180): tRNA-uridine 2-sulfurtransferase [K00566; EC 2.8.1.13]
- thiI (THUN1654_06680): tRNA uracil 4-sulfurtransferase [K03151; EC 2.8.1.4]
- thiS (THUN1654_15080): sulfur carrier protein [K03154]
- moaE (THUN1654_06630): molybdopterin synthase catalytic subunit [K03635; EC 2.8.1.12]
- moaD (THUN1654_06640): sulfur-carrier protein [K03636]
- moaC (THUN1654_06650): cyclic pyranopterin monophosphate synthase [K03637; EC 4.6.1.17]
- moaA (THUN1654_06660): GTP 3',8-cyclase [K03639; EC 4.1.99.22]
- mog (THUN1654_18300): molybdopterin adenylyltransferase [K03831; EC 2.7.7.75]
- tusA (THUN1654_16990): tRNA 2-thiouridine synthesizing protein A [K04085; EC 2.8.1.-]
- tusD (THUN1654_13410): tRNA 2-thiouridine synthesizing protein D [K07235; EC 2.8.1.-]
- tusC (THUN1654_13400): tRNA 2-thiouridine synthesizing protein C [K07236]
- moeB (THUN1654_04550): molybdopterin-synthase adenylyltransferase [K21029; EC 2.7.7.80]
